L-arginine biosynthesis in Vibrio fortis

Class: Amino-acid biosynthesis. Proteins placed by automatic annotation (unreviewed entries).

Sub-pathway: L-ornithine from N(2)-acetyl-L-ornithine (linear)
Step 1 of 1: acetylornithine deacetylase (EC 3.5.1.16). Genes: argE (VFDL14_12065, A0A066UZB2)
  N(2)-acetyl-L-ornithine + H2O = L-ornithine + acetate [RHEA:15941]

Sub-pathway: N(2)-acetyl-L-ornithine from L-glutamate
Step 1 of 4: amino-acid N-acetyltransferase (EC 2.3.1.1). Genes: argA (VFDL14_23945, A0A066URA2)
  L-glutamate + acetyl-CoA = N-acetyl-L-glutamate + CoA + H(+) [RHEA:24292]
Step 2 of 4: acetylglutamate kinase (EC 2.7.2.8). Genes: argB (VFDL14_12075, A0A066UQ57)
  N-acetyl-L-glutamate + ATP = N-acetyl-L-glutamyl 5-phosphate + ADP [RHEA:14629]
Step 3 of 4: N-acetyl-gamma-glutamyl-phosphate reductase (EC 1.2.1.38). Genes: argC (VFDL14_12070, A0A066UR78)
  N-acetyl-L-glutamate 5-semialdehyde + phosphate + NADP(+) = N-acetyl-L-glutamyl 5-phosphate + NADPH + H(+) [RHEA:21588]
Step 4 of 4: acetylornithine transaminase (EC 2.6.1.11). Genes: argD (VFDL14_12210, A0A066URA5)
  N(2)-acetyl-L-ornithine + 2-oxoglutarate = N-acetyl-L-glutamate 5-semialdehyde + L-glutamate [RHEA:18049]

Sub-pathway: carbamoyl phosphate from bicarbonate
Step 1 of 1: carbamoyl-phosphate synthase (glutamine-hydrolyzing) (EC 6.3.5.5). Genes: carA (VFDL14_09285, A0A066UIF1)
  hydrogencarbonate + L-glutamine + 2 ATP + H2O = carbamoyl phosphate + L-glutamate + 2 ADP + phosphate + 2 H(+) [RHEA:18633]
  L-glutamine + H2O = L-glutamate + NH4(+) [RHEA:15889]
Step 1 of 1: carbamoyl-phosphate synthase (glutamine-hydrolyzing) (EC 6.3.5.5); carbamoyl-phosphate synthase (ammonia) (EC 6.3.4.16). Genes: carB (VFDL14_09290, A0A066UHF4)
  hydrogencarbonate + L-glutamine + 2 ATP + H2O = carbamoyl phosphate + L-glutamate + 2 ADP + phosphate + 2 H(+) [RHEA:18633]
  hydrogencarbonate + NH4(+) + 2 ATP = carbamoyl phosphate + 2 ADP + phosphate + 2 H(+) [RHEA:18029]

Sub-pathway: L-arginine from L-ornithine and carbamoyl phosphate
Step 2 of 3: argininosuccinate synthase (EC 6.3.4.5). Genes: argG (VFDL14_12080, A0A066UUJ5)
  L-citrulline + L-aspartate + ATP = 2-(N(omega)-L-arginino)succinate + AMP + diphosphate + H(+) [RHEA:10932]
Step 3 of 3: argininosuccinate lyase (EC 4.3.2.1). Genes: argH (VFDL14_12085, A0A066UZ84)
  2-(N(omega)-L-arginino)succinate = fumarate + L-arginine [RHEA:24020]

Not placed at a step:
Other members. Genes: argR (VFDL14_08755, A0A066ULM1)
